Pathway: Riboflavin metabolism - Brucella abortus 2308
KEGG pathway bmf00740
Organism: Brucella abortus 2308 (Prokaryotes > Bacteria > Alphaproteobacteria > Brucella)
The steps and any description are KEGG's general ones. This genome's genes are matched to them by orthology.
Class: Metabolism > Metabolism of cofactors and vitamins

Riboflavin biosynthesis, plants and bacteria, GTP => riboflavin/FMN/FAD (module M00125, partly present)
(1) GTP => 2,5-Diamino-6-(5-phospho-D-ribosylamino)pyrimidin-4(3H)-one. GTP + 4 H2O <=> Formate + 2,5-Diamino-6-(5-phospho-D-ribosylamino)pyrimidin-4(3H)-one + 2 Orthophosphate (R00425, EC 3.5.4.25). Catalysed by 3,4-dihydroxy 2-butanone 4-phosphate synthase / GTP cyclohydrolase II: BAB1_0455.
(2) 2,5-Diamino-6-(5-phospho-D-ribosylamino)pyrimidin-4(3H)-one => 5-Amino-6-(5'-phosphoribosylamino)uracil. 2,5-Diamino-6-(5-phospho-D-ribosylamino)pyrimidin-4(3H)-one + H2O <=> 5-Amino-6-(5'-phosphoribosylamino)uracil + Ammonia (R03459, EC 3.5.4.26). Catalysed by diaminohydroxyphosphoribosylaminopyrimidine deaminase / 5-amino-6-(5-phosphoribosylamino)uracil reductase: ribD (BAB1_0789).
(3) 5-Amino-6-(5'-phosphoribosylamino)uracil => 5-Amino-6-(5'-phospho-D-ribitylamino)uracil. 5-Amino-6-(5'-phospho-D-ribitylamino)uracil + NADP+ <=> 5-Amino-6-(5'-phosphoribosylamino)uracil + NADPH + H+ (R03458, EC 1.1.1.193). Catalysed by diaminohydroxyphosphoribosylaminopyrimidine deaminase / 5-amino-6-(5-phosphoribosylamino)uracil reductase: ribD.
(4) 5-Amino-6-(5'-phospho-D-ribitylamino)uracil => 5-Amino-6-(1-D-ribitylamino)uracil. Reaction R07280. No gene is listed for this step.
(5) New starting compound: D-Ribulose 5-phosphate => L-3,4-Dihydroxybutan-2-one 4-phosphate. D-Ribulose 5-phosphate <=> L-3,4-Dihydroxybutan-2-one 4-phosphate + Formate (R07281, EC 4.1.99.12). Catalysed by 3,4-dihydroxy 2-butanone 4-phosphate synthase / GTP cyclohydrolase II: BAB1_0455.
(6) 5-Amino-6-(1-D-ribitylamino)uracil + L-3,4-Dihydroxybutan-2-one 4-phosphate => 6,7-Dimethyl-8-(D-ribityl)lumazine. 5-Amino-6-(1-D-ribitylamino)uracil + L-3,4-Dihydroxybutan-2-one 4-phosphate <=> 6,7-Dimethyl-8-(D-ribityl)lumazine + 2 H2O + Orthophosphate (R04457, EC 2.5.1.78). Catalysed by 6,7-dimethyl-8-ribityllumazine synthase: BAB1_0791, ribH-2 (BAB2_0545).
(7) 6,7-Dimethyl-8-(D-ribityl)lumazine => Riboflavin. 2 6,7-Dimethyl-8-(D-ribityl)lumazine <=> Riboflavin + 5-Amino-6-(1-D-ribitylamino)uracil (R00066, EC 2.5.1.9). Catalysed by riboflavin synthase: BAB1_0790.
(8) Riboflavin => FMN. ATP + Riboflavin <=> ADP + FMN (R00549, EC 2.7.1.26). Catalysed by riboflavin kinase / FMN adenylyltransferase: BAB2_0193.
(9) FMN => FAD. ATP + FMN <=> Diphosphate + FAD (R00161, EC 2.7.7.2). Catalysed by riboflavin kinase / FMN adenylyltransferase: BAB2_0193.

Further reactions
* Reduced FMN => Dimethylbenzimidazole. Reduced FMN + Oxygen <=> Dimethylbenzimidazole + D-Erythrose 4-phosphate + H2O (R09083, EC 1.13.11.79). Catalysed by 5,6-dimethylbenzimidazole synthase: BAB2_1015.
* Dimethylallyl phosphate + Reduced FMN => Prenylated FMNH2. Dimethylallyl phosphate + Reduced FMN <=> Prenylated FMNH2 + Orthophosphate (R11225, EC 2.5.1.129). Catalysed by flavin prenyltransferase: BAB2_0910.
